Organism: Flagellimonas meridianipacifica. Proteins placed by automatic annotation (unreviewed entries).

Sub-pathway: heme O from protoheme
Step 1 of 1: heme o synthase (EC 2.5.1.141). Genes: ctaB (CLV81_1740, A0A2T0MJG1)
  heme b + (2E,6E)-farnesyl diphosphate + H2O = Fe(II)-heme o + diphosphate [RHEA:28070]

Pathway: heme O biosynthesis (porphyrin-containing compound metabolism) in Flagellimonas meridianipacifica.
